Organism: Homo sapiens

Components:
1. GCK (Hexokinase-4, UniProt P35557)
2. HK3 (Hexokinase-3, UniProt P52790)

hu.MAP: huMAP3_00687.1
Evidence: machine learning method evidence used in automatic assertion (ECO:0008004)

Complex: Predicted complex GCK-HK3
Complex Portal accession: CPX-19566